Purine metabolism - Yoonia algicola
KEGG pathway yag00230
Organism: Yoonia algicola (Prokaryotes > Bacteria > Alphaproteobacteria > Yoonia)
The steps and any description are KEGG's general ones. This genome's genes are matched to them by orthology.
Only part of this genome's gene assignments is listed here.
Class: Metabolism > Nucleotide metabolism

[Adenine ribonucleotide biosynthesis, IMP => ADP,ATP (module M00049, complete in this genome)]
1. IMP => N6-(1,2-Dicarboxyethyl)-AMP. Reaction R01135.
2. N6-(1,2-Dicarboxyethyl)-AMP => AMP. N6-(1,2-Dicarboxyethyl)-AMP <=> Fumarate + AMP (R01083, EC 4.3.2.2). Catalysed by adenylosuccinate lyase: purB (AABB28_06745).
3. AMP <=> ADP. Reaction R00127 or R00333.
4. ADP <=> ATP. ATP + NDP <=> ADP + Nucleoside triphosphate (R00331, EC 2.7.4.6). Catalysed by nucleoside-diphosphate kinase: ndk (AABB28_05995).

[De novo purine biosynthesis, PRPP + glutamine => IMP (module M00048, partly present)]
1. 5-Phospho-alpha-D-ribose 1-diphosphate + L-Glutamine => 5-Phosphoribosylamine. 5-Phosphoribosylamine + Diphosphate + L-Glutamate <=> L-Glutamine + 5-Phospho-alpha-D-ribose 1-diphosphate + H2O (R01072, EC 2.4.2.14). Catalysed by amidophosphoribosyltransferase: purF (AABB28_02980).
2. 5-Phosphoribosylamine => 5'-Phosphoribosylglycinamide. ATP + 5-Phosphoribosylamine + Glycine <=> ADP + Orthophosphate + 5'-Phosphoribosylglycinamide (R04144, EC 6.3.4.13). Catalysed by phosphoribosylamine---glycine ligase: purD (AABB28_08995).
3. 5'-Phosphoribosylglycinamide => 5'-Phosphoribosyl-N-formylglycinamide. 10-Formyltetrahydrofolate + 5'-Phosphoribosylglycinamide <=> Tetrahydrofolate + 5'-Phosphoribosyl-N-formylglycinamide (R04325, EC 2.1.2.2). Catalysed by phosphoribosylglycinamide formyltransferase 1: purN (AABB28_04050).
4. 5'-Phosphoribosyl-N-formylglycinamide => 2-(Formamido)-N1-(5'-phosphoribosyl)acetamidine. ATP + 5'-Phosphoribosyl-N-formylglycinamide + L-Glutamine + H2O <=> ADP + Orthophosphate + 2-(Formamido)-N1-(5'-phosphoribosyl)acetamidine + L-Glutamate (R04463, EC 6.3.5.3). Catalysed by phosphoribosylformylglycinamidine synthase subunit PurS: purS (AABB28_04100); phosphoribosylformylglycinamidine synthase subunit PurQ / glutaminase: purQ (AABB28_04105); phosphoribosylformylglycinamidine synthase subunit PurL: purL (AABB28_03525).
5. 2-(Formamido)-N1-(5'-phosphoribosyl)acetamidine => Aminoimidazole ribotide. ATP + 2-(Formamido)-N1-(5'-phosphoribosyl)acetamidine <=> ADP + Orthophosphate + Aminoimidazole ribotide (R04208, EC 6.3.3.1). Catalysed by phosphoribosylformylglycinamidine cyclo-ligase: purM (AABB28_04045).
6. Aminoimidazole ribotide => 5-Carboxyamino-1-(5-phospho-D-ribosyl)imidazole. Reaction R07404.
7. 5-Carboxyamino-1-(5-phospho-D-ribosyl)imidazole <=> 1-(5-Phospho-D-ribosyl)-5-amino-4-imidazolecarboxylate. Reaction R07405.
8. 1-(5-Phospho-D-ribosyl)-5-amino-4-imidazolecarboxylate <=> 1-(5'-Phosphoribosyl)-5-amino-4-(N-succinocarboxamide)-imidazole. ATP + 1-(5-Phospho-D-ribosyl)-5-amino-4-imidazolecarboxylate + L-Aspartate <=> ADP + Orthophosphate + 1-(5'-Phosphoribosyl)-5-amino-4-(N-succinocarboxamide)-imidazole (R04591, EC 6.3.2.6). Catalysed by phosphoribosylaminoimidazole-succinocarboxamide synthase: purC (AABB28_04095).
9. 1-(5'-Phosphoribosyl)-5-amino-4-(N-succinocarboxamide)-imidazole <=> 1-(5'-Phosphoribosyl)-5-amino-4-imidazolecarboxamide. 1-(5'-Phosphoribosyl)-5-amino-4-(N-succinocarboxamide)-imidazole <=> Fumarate + 1-(5'-Phosphoribosyl)-5-amino-4-imidazolecarboxamide (R04559, EC 4.3.2.2). Catalysed by adenylosuccinate lyase: purB.
10. 1-(5'-Phosphoribosyl)-5-amino-4-imidazolecarboxamide => 1-(5'-Phosphoribosyl)-5-formamido-4-imidazolecarboxamide. 10-Formyltetrahydrofolate + 1-(5'-Phosphoribosyl)-5-amino-4-imidazolecarboxamide <=> Tetrahydrofolate + 1-(5'-Phosphoribosyl)-5-formamido-4-imidazolecarboxamide (R04560, EC 2.1.2.3). Catalysed by phosphoribosylaminoimidazolecarboxamide formyltransferase / IMP cyclohydrolase: purH (AABB28_15225).
11. 1-(5'-Phosphoribosyl)-5-formamido-4-imidazolecarboxamide <=> IMP. IMP + H2O <=> 1-(5'-Phosphoribosyl)-5-formamido-4-imidazolecarboxamide (R01127, EC 3.5.4.10). Catalysed by phosphoribosylaminoimidazolecarboxamide formyltransferase / IMP cyclohydrolase: purH.

[Adenine ribonucleotide degradation, AMP => Urate (module M00958, partly present)]
1. AMP => IMP. Reaction R00181.
2. IMP => Inosine. IMP + H2O <=> Inosine + Orthophosphate (R01126, EC 3.1.3.5). Catalysed by 5'/3'-nucleotidase: surE (AABB28_02965).
3. From the substrate of step 1: AMP => Adenosine. AMP + H2O <=> Adenosine + Orthophosphate (R00183, EC 3.1.3.5). Catalysed by 5'/3'-nucleotidase: surE.
4. Adenosine => Inosine. Adenosine + H2O <=> Inosine + Ammonia (R01560, EC 3.5.4.4). Catalysed by purine-nucleoside/S-methyl-5'-thioadenosine phosphorylase / adenosine deaminase: pgeF (AABB28_09355).
5. Inosine <=> Hypoxanthine. Inosine + Orthophosphate <=> Hypoxanthine + alpha-D-Ribose 1-phosphate (R01863, EC 2.4.2.1). Catalysed by purine-nucleoside phosphorylase: deoD (AABB28_11340); purine-nucleoside/S-methyl-5'-thioadenosine phosphorylase / adenosine deaminase: pgeF.
6. Hypoxanthine => Xanthine. Reaction R01768 or R01769.
7. Xanthine => Urate. Reaction R02103 or R02107.

[Guanine ribonucleotide biosynthesis, IMP => GDP,GTP (module M00050, partly present)]
1. IMP => Xanthosine 5'-phosphate. IMP + NAD+ + H2O <=> Xanthosine 5'-phosphate + NADH + H+ (R01130, EC 1.1.1.205). Catalysed by IMP dehydrogenase: guaB (AABB28_03900).
2. Xanthosine 5'-phosphate => GMP. Reaction R01230 or R01231.
3. GMP <=> GDP. ATP + GMP <=> ADP + GDP (R00332, EC 2.7.4.8). Catalysed by guanylate kinase: gmk (AABB28_05365).
4. GDP <=> GTP. ATP + GDP <=> ADP + GTP (R00330, EC 2.7.4.6). Catalysed by nucleoside-diphosphate kinase: ndk.

[Guanine ribonucleotide degradation, GMP => Urate (module M00959, partly present)]
1. GMP => Guanosine. GMP + H2O <=> Guanosine + Orthophosphate (R01227, EC 3.1.3.5). Catalysed by 5'/3'-nucleotidase: surE.
2. Guanosine <=> Guanine. Guanosine + Orthophosphate <=> Guanine + alpha-D-Ribose 1-phosphate (R02147, EC 2.4.2.1). Catalysed by purine-nucleoside phosphorylase: deoD; purine-nucleoside/S-methyl-5'-thioadenosine phosphorylase / adenosine deaminase: pgeF.
3. Guanine => Xanthine. Reaction R01676.
4. Xanthine => Urate. Reaction R02103 or R02107.

[Further reactions]
5-Hydroxyisourate => 5-Hydroxy-2-oxo-4-ureido-2,5-dihydro-1H-imidazole-5-carboxylate. 5-Hydroxyisourate + H2O <=> 5-Hydroxy-2-oxo-4-ureido-2,5-dihydro-1H-imidazole-5-carboxylate (R06601, EC 3.5.2.17). Catalysed by 5-hydroxyisourate hydrolase: uraH (AABB28_04535).
(S)-Allantoin <=> Allantoate. (S)-Allantoin + H2O <=> Allantoate (R02425, EC 3.5.2.5). Catalysed by allantoinase: puuE (AABB28_04540).
D-Ribose 5-phosphate => 5-Phospho-alpha-D-ribose 1-diphosphate. ATP + D-Ribose 5-phosphate <=> AMP + 5-Phospho-alpha-D-ribose 1-diphosphate (R01049, EC 2.7.6.1). Catalysed by ribose-phosphate pyrophosphokinase: AABB28_15300.
Adenine => Hypoxanthine. Adenine + H2O <=> Hypoxanthine + Ammonia (R01244, EC 3.5.4.2). Catalysed by adenine deaminase: ade (AABB28_14590).
Hypoxanthine => IMP. IMP + Diphosphate <=> Hypoxanthine + 5-Phospho-alpha-D-ribose 1-diphosphate (R01132, EC 2.4.2.8). Catalysed by hypoxanthine phosphoribosyltransferase: hpt (AABB28_05515).
Adenine <=> Deoxyadenosine. Deoxyadenosine + Orthophosphate <=> Adenine + 2-Deoxy-D-ribose 1-phosphate (R02557, EC 2.4.2.1). Catalysed by purine-nucleoside phosphorylase: deoD.
dADP <=> dATP. ATP + dADP <=> ADP + dATP (R01137, EC 2.7.4.6). Catalysed by nucleoside-diphosphate kinase: ndk.
dAMP <=> Deoxyadenosine. dAMP + H2O <=> Deoxyadenosine + Orthophosphate (R02088, EC 3.1.3.5). Catalysed by 5'/3'-nucleotidase: surE.
Deoxyinosine <=> Hypoxanthine. Deoxyinosine + Orthophosphate <=> Hypoxanthine + 2-Deoxy-D-ribose 1-phosphate (R02748, EC 2.4.2.1). Catalysed by purine-nucleoside phosphorylase: deoD.
Adenosine <=> Adenine. Adenosine + Orthophosphate <=> Adenine + alpha-D-Ribose 1-phosphate (R01561, EC 2.4.2.1). Catalysed by purine-nucleoside phosphorylase: deoD; purine-nucleoside/S-methyl-5'-thioadenosine phosphorylase / adenosine deaminase: pgeF.
Xanthine => Xanthosine 5'-phosphate. Xanthosine 5'-phosphate + Diphosphate <=> Xanthine + 5-Phospho-alpha-D-ribose 1-diphosphate (R02142, EC 2.4.2.22, 2.4.2.8). Catalysed by hypoxanthine phosphoribosyltransferase: hpt; xanthine phosphoribosyltransferase: gpt (AABB28_03665).
Xanthosine 5'-phosphate => Xanthosine. Xanthosine 5'-phosphate + H2O <=> Xanthosine + Orthophosphate (R02719, EC 3.1.3.5). Catalysed by 5'/3'-nucleotidase: surE.
Xanthosine <=> Xanthine. Xanthosine + Orthophosphate <=> Xanthine + alpha-D-Ribose 1-phosphate (R02297, EC 2.4.2.1). Catalysed by purine-nucleoside phosphorylase: deoD.
Urea => HCO3- + Ammonia. Urea + 2 H2O <=> HCO3- + 2 Ammonia (R13420, EC 3.5.1.5). Catalysed by urease subunit alpha: ureC (AABB28_02035).
ATP => AMP. ATP + H2O <=> AMP + Diphosphate (R00087, EC 3.6.1.9). Catalysed by nucleoside triphosphate diphosphatase: mazG (AABB28_06100).
Guanine => GMP. GMP + Diphosphate <=> Guanine + 5-Phospho-alpha-D-ribose 1-diphosphate (R01229, EC 2.4.2.22, 2.4.2.8). Catalysed by hypoxanthine phosphoribosyltransferase: hpt; xanthine phosphoribosyltransferase: gpt.
dGDP <=> dGTP. ATP + dGDP <=> ADP + dGTP (R01857, EC 2.7.4.6). Catalysed by nucleoside-diphosphate kinase: ndk.
dGTP => dGMP. dGTP + H2O <=> dGMP + Diphosphate (R01855, EC 3.6.1.-). Catalysed by XTP/dITP diphosphohydrolase: rdgB (AABB28_14300).
dGMP <=> Deoxyguanosine. dGMP + H2O <=> Deoxyguanosine + Orthophosphate (R01968, EC 3.1.3.5). Catalysed by 5'/3'-nucleotidase: surE.
dGMP <=> dGDP. ATP + dGMP <=> ADP + dGDP (R02090, EC 2.7.4.8). Catalysed by guanylate kinase: gmk.
N6-Succino-2-amino-2'-deoxyadenylate => dZMP. N6-Succino-2-amino-2'-deoxyadenylate <=> dZMP + Fumarate (R12851, EC 4.3.2.2). Catalysed by adenylosuccinate lyase: purB.
dZMP => dZDP. dZMP + ATP <=> dZDP + ADP (R12852, EC 2.7.4.8). Catalysed by guanylate kinase: gmk.
dZDP => dZTP. dZDP + ATP <=> dZTP + ADP (R12853, EC 2.7.4.6). Catalysed by nucleoside-diphosphate kinase: ndk.
Deoxyguanosine <=> Guanine. Deoxyguanosine + Orthophosphate <=> Guanine + 2-Deoxy-D-ribose 1-phosphate (R01969, EC 2.4.2.1). Catalysed by purine-nucleoside phosphorylase: deoD.
GTP => GMP. GTP + H2O <=> GMP + Diphosphate (R00426, EC 3.6.1.9). Catalysed by nucleoside triphosphate diphosphatase: mazG.
IDP <=> ITP. ATP + IDP <=> ADP + ITP (R00722, EC 2.7.4.6). Catalysed by nucleoside-diphosphate kinase: ndk.
ITP => IMP. ITP + H2O <=> IMP + Diphosphate (R00720, EC 3.6.1.66). Catalysed by XTP/dITP diphosphohydrolase: rdgB; nucleoside triphosphate diphosphatase: mazG.
alpha-D-Ribose 1-phosphate <=> D-Ribose 5-phosphate (R01057, EC 5.4.2.7). Catalysed by phosphopentomutase: AABB28_01840.
XTP => Xanthosine 5'-phosphate. XTP + H2O <=> Xanthosine 5'-phosphate + Diphosphate (R02720, EC 3.6.1.66). Catalysed by XTP/dITP diphosphohydrolase: rdgB.
dIDP <=> dITP. ATP + dIDP <=> ADP + dITP (R03530, EC 2.7.4.6). Catalysed by nucleoside-diphosphate kinase: ndk.
dITP => 2'-Deoxyinosine 5'-phosphate. dITP + H2O <=> 2'-Deoxyinosine 5'-phosphate + Diphosphate (R03531, EC 3.6.1.66). Catalysed by XTP/dITP diphosphohydrolase: rdgB.
2',3'-Cyclic AMP => 3'-AMP. 2',3'-Cyclic AMP + H2O <=> 3'-AMP (R03537, EC 3.1.4.16). Catalysed by 2',3'-cyclic-nucleotide 2'-phosphodiesterase / 3'-nucleotidase: AABB28_03250.
3'-AMP => Adenosine. 3'-AMP + H2O <=> Adenosine + Orthophosphate (R01562, EC 3.1.3.6). Catalysed by 2',3'-cyclic-nucleotide 2'-phosphodiesterase / 3'-nucleotidase: AABB28_03250; 5'/3'-nucleotidase: surE.
2',3'-Cyclic GMP => Guanosine 3'-phosphate. 2',3'-Cyclic GMP + H2O <=> Guanosine 3'-phosphate (R05135, EC 3.1.4.16). Catalysed by 2',3'-cyclic-nucleotide 2'-phosphodiesterase / 3'-nucleotidase: AABB28_03250.
Guanosine 3'-phosphate => Guanosine. Guanosine 3'-phosphate + H2O <=> Guanosine + Orthophosphate (R02148, EC 3.1.3.6). Catalysed by 2',3'-cyclic-nucleotide 2'-phosphodiesterase / 3'-nucleotidase: AABB28_03250; 5'/3'-nucleotidase: surE.

[Modules complete in this genome]
Adenine ribonucleotide biosynthesis, IMP => ADP,ATP (M00049)
PRPP biosynthesis, ribose-5P => PRPP (M00005)
